Organism: Tarenaya hassleriana
Source: MapMan bin assignment (PLAZA 5.0)

Genes assigned to this bin (7):
THA.LOC104819532, THA.LOC104806645, THA.LOC104819531, THA.LOC104800061, THA.LOC104816165, THA.LOC104811868, THA.LOC104798570

MapMan bin: Vesicle trafficking > post-Golgi trafficking > vacuolar protein sorting > lytic vacuole sorting receptor (VSR)
Identifier: 22.3.3.1
Parent bin: Vesicle trafficking > post-Golgi trafficking > vacuolar protein sorting
